Ectoine biosynthesis in Paramicrobacterium humi

Class: Amine and polyamine biosynthesis. Proteins placed by automatic annotation (unreviewed entries).

Sub-pathway: L-ectoine from L-aspartate 4-semialdehyde
Step 1 of 3: diaminobutyrate--2-oxoglutarate transaminase (EC 2.6.1.76). Genes: SAMN04489806_0957 (A0A1H4K0S7)
  L-2,4-diaminobutanoate + 2-oxoglutarate = L-aspartate 4-semialdehyde + L-glutamate [RHEA:11160]
Step 2 of 3: diaminobutyrate acetyltransferase (EC 2.3.1.178). Genes: ectA (SAMN04489806_0958, A0A1H4K0U8)
  L-2,4-diaminobutanoate + acetyl-CoA = (2S)-4-acetamido-2-aminobutanoate + CoA + H(+) [RHEA:16901]
Step 3 of 3: ectoine synthase (EC 4.2.1.108). Genes: ectC (SAMN04489806_0956, A0A1H4K0E1)
  (2S)-4-acetamido-2-aminobutanoate = L-ectoine + H2O [RHEA:17281]
